A KEGG organism pathway
Organism: Corynebacterium kutscheri (Prokaryotes > Bacteria > Actinomycetota > Corynebacterium)
The steps and any description are KEGG's general ones. This genome's genes are matched to them by orthology.

Reactions:
L-Glutamate => gamma-L-Glutamyl-L-cysteine. ATP + L-Glutamate + L-Cysteine <=> ADP + Orthophosphate + gamma-L-Glutamyl-L-cysteine (R00894, EC 6.3.2.2). Catalysed by glutamate---cysteine ligase / carboxylate-amine ligase: UL82_09300.
5-Oxoproline => L-Glutamate. ATP + 5-Oxoproline + 2 H2O <=> ADP + Orthophosphate + L-Glutamate (R00251, EC 3.5.2.9). Catalysed by 5-oxoprolinase (ATP-hydrolysing) subunit A: UL82_08010.
Cys-Gly => Glycine + L-Cysteine. Cys-Gly + H2O <=> L-Cysteine + Glycine (R00899, EC 3.4.11.1, 3.4.11.2). Catalysed by leucyl aminopeptidase: pepA (UL82_07205); aminopeptidase N: pepN-1 (UL82_09910), UL82_03350.
R-S-Cysteinylglycine => S-Substituted L-cysteine + Glycine. R-S-Cysteinylglycine + H2O <=> S-Substituted L-cysteine + Glycine (R04951, EC 3.4.11.1, 3.4.11.2). Catalysed by leucyl aminopeptidase: pepA; aminopeptidase N: pepN-1, UL82_03350.
NADP+ => NADPH. Isocitrate + NADP+ <=> 2-Oxoglutarate + CO2 + NADPH + H+ (R00267, EC 1.1.1.42). Catalysed by isocitrate dehydrogenase: icd (UL82_02175).
NADP+ => NADPH. 6-Phospho-D-gluconate + NADP+ <=> D-Ribulose 5-phosphate + CO2 + NADPH + H+ (R01528, EC 1.1.1.44). Catalysed by 6-phosphogluconate dehydrogenase: yqjI (UL82_05025).
NADP+ => NADPH. beta-D-Glucose 6-phosphate + NADP+ <=> D-Glucono-1,5-lactone 6-phosphate + NADPH + H+ (R02736, EC 1.1.1.363, 1.1.1.49). Catalysed by glucose-6-phosphate 1-dehydrogenase: zwf (UL82_05510).

The pathway described above: Glutathione metabolism - Corynebacterium kutscheri
KEGG pathway cku00480
Class: Metabolism > Metabolism of other amino acids
